1977869.3 (emmamglass/ProbioticsAndWomensHealth): Inositol phosphate metabolism
Organism: Vagococcus vulneris
8 reactions and 10 genes.
The model file names no subsystems; reactions are grouped by the subsystem or pathway that their identifiers have in BiGG, VMH, KEGG or MetaCyc, so a group may be only a fragment of its pathway.
Identifiers like vpi:BW732_00290 are KEGG genes, often of other species, which seem to stand in for this genome's matching genes.

reaction | equation | compartment | EC | gene rule | PMID
1D-myo-Inositol 1-phosphate phosphohydrolase | Inositol 1-phosphate + H2O -> L-Inositol + Phosphate | cytosol | 3.1.3.25 | vpi:BW732_00290 or eat:EAT1b_2794 | -
1D-myo-Inositol 4-phosphate phosphohydrolase | Inositol 4-phosphate + H2O -> Phosphate + L-Inositol | cytosol | 3.1.3.25 | vpi:BW732_00290 or eat:EAT1b_2794 | -
scyllo-inositol:NADP+ oxidoreductase | scyllo-Inositol + NADP <-> 2-Inosose + NADPH + H+ | cytosol | 1.1.1.-, 1.1.1.371 | liv:LIV_1702 or vpi:BW732_08120 | -
2,4,6/3,5-Pentahydroxycyclohexanone hydro-lyase | 2-Inosose -> DKDI + H2O | cytosol | 4.2.1.44 | vpi:BW732_08515 | -
ATP:5-dehydro-2-deoxy-D-gluconate 6-phosphotransferase | 5-Dehydro-2-deoxy-D-gluconate + ATP <-> DKHP + ADP + H+ | cytosol | 2.7.1.92 | vpi:BW732_08510 | -
3D-(3,5/4)-Trihydroxycyclohexane-1,2-Dione Acylhydrolase (Decyclizing) | 5-Deoxy glucuronic acid + H+ -> H2O + DKDI | cytosol | 3.7.1.-, 3.7.1.22 | vpi:BW732_03405 | -
D-Chiro-Inositol:Nad+ Oxidoreductase | (+)-chiro-inositol + NAD <-> (2R,3R,4S,5S,6R)-2,3,4,5,6-pentahydroxycyclohexanone + NADH + H+ | cytosol | 1.1.1.18, 1.1.1.369 | vte:BHY08_02845 or vpi:BW732_08525 | -
5-Deoxy-Glucuranate Isomerase | 5-Deoxy glucuronic acid <-> DKH | cytosol | 5.3.1.- | vpi:BW732_08505 | -